Organism: Klebsiella terrigena. Proteins placed by automatic annotation (unreviewed entries).

Sub-pathway: 5-phospho-alpha-D-ribose 1-diphosphate from D-ribose 5-phosphate (route I)
Step 1 of 1: ribose-phosphate diphosphokinase (EC 2.7.6.1). Genes: prs (NCTC9997_02527, A0A1V2BH14)
  D-ribose 5-phosphate + ATP = 5-phospho-alpha-D-ribose 1-diphosphate + AMP + H(+) [RHEA:15609]

Not placed at a step:
Member: phosphopentomutase (EC 5.4.2.7). Genes: deoB (NCTC9997_05303, A0A1V2BMI8)
  2-deoxy-alpha-D-ribose 1-phosphate = 2-deoxy-D-ribose 5-phosphate [RHEA:27658]
  alpha-D-ribose 1-phosphate = D-ribose 5-phosphate [RHEA:18793]

Pathway: 5-phospho-alpha-D-ribose 1-diphosphate biosynthesis (metabolic intermediate biosynthesis) in Klebsiella terrigena.
